EMBL GEMs Acinetobacter beijerinckii CIP 110307: Phosphate and sulfur
Organism: Acinetobacter beijerinckii CIP 110307
3 reactions and 1 gene.
The model file names no subsystems; reactions are grouped by the subsystem or pathway that their identifiers have in BiGG, VMH, KEGG or MetaCyc, so a group may be only a fragment of its pathway.

- Methanesulfonate + O2 + Flavin mononucleotide reduced => Formaldehyde + FMN + H+ + H2O + Sulfite in the cytosol. FmnRD dependent monooxygenase  methanesulfonate, encoded by sfnG [WP_005060135_1].
- O2 + Flavin mononucleotide reduced + Hexanesulfonate => FMN + H+ + H2O + Sulfite + Hexanal in the cytosol. FMN dependent monooxygenase  hexanesulfonate, encoded by sfnG [WP_005060135_1].
- O2 + Taurine + Flavin mononucleotide reduced => FMN + H+ + H2O + Sulfite + Aminoacetaldehyde in the cytosol. FMN dependent monooxygenase  taurine, encoded by sfnG [WP_005060135_1].